(R,R)-butane-2,3-diol biosynthesis in Aerococcus sanguinicola

Class: Polyol metabolism. Proteins placed by automatic annotation (unreviewed entries).

Sub-pathway: (R,R)-butane-2,3-diol from pyruvate
Step 2 of 3: acetolactate decarboxylase (EC 4.1.1.5). Genes: AWM72_01295 (A0A109RD48)
  (2S)-2-acetolactate + H(+) = (R)-acetoin + CO2 [RHEA:21580]
